Organism: Luteimonas aestuarii. Proteins placed by automatic annotation (unreviewed entries).

Member: phosphatidylglycerol--prolipoprotein diacylglyceryl transferase (EC 2.5.1.145). Genes: lgt (E2F46_14305, A0A4R5TJC7)
  L-cysteinyl-[prolipoprotein] + a 1,2-diacyl-sn-glycero-3-phospho-(1'-sn-glycerol) = an S-1,2-diacyl-sn-glyceryl-L-cysteinyl-[prolipoprotein] + sn-glycerol 1-phosphate + H(+) [RHEA:56712]

Pathway: lipoprotein biosynthesis (diacylglyceryl transfer) (protein modification) in Luteimonas aestuarii.
